Glycolysis / Gluconeogenesis in Leptospira alstonii GWTS 1
Subsystem of EMBL GEMs Leptospira alstonii GWTS 1, a genome-scale metabolic model of Leptospira alstonii GWTS 1. It holds 14 reactions and 20 genes.
The model file names no subsystems; reactions are grouped by the subsystem or pathway that their identifiers have in BiGG, VMH, KEGG or MetaCyc, so a group may be only a fragment of its pathway.

- Ethanol + NADP+ <=> Acetaldehyde + H+ + NADPH in the cytosol. Alcohol dehydrogenase (ethanol, NADP) (EC 1.1.1.1, 1.1.1.184, 1.1.1.2), encoded by WP_069607386.1.
- D-Glycerate 2-phosphate <=> H2O + Phosphoenolpyruvate in the cytosol. Enolase (EC 4.2.1.11), encoded by WP_069607556.1.
- ADP + H+ + Phosphoenolpyruvate => ATP + Pyruvate in the cytosol. Pyruvate kinase (EC 2.7.1.40), encoded by WP_069606623.1 or WP_069609822.1.
- CoA + NAD+ + Pyruvate => Acetyl-CoA + CO2 + NADH in the cytosol. Pyruvate dehydrogenase (EC 2.3.1.12), encoded by WP_069606583.1 and WP_069607137.1 and WP_069607138.1 and WP_069607139.1.
- D-Fructose 1,6-bisphosphate <=> Dihydroxyacetone phosphate + Glyceraldehyde 3-phosphate in the cytosol. Fructose-bisphosphate aldolase (EC 4.1.2.13), encoded by WP_069609179.1.
- Dihydroxyacetone phosphate <=> Glyceraldehyde 3-phosphate in the cytosol. Triose-phosphate isomerase (EC 5.3.1.1), encoded by WP_069606983.1 or WP_069606984.1.
- Glyceraldehyde 3-phosphate + NAD+ + Phosphate <=> 3-Phospho-D-glyceroyl phosphate + H+ + NADH in the cytosol. Glyceraldehyde-3-phosphate dehydrogenase (EC 1.2.1.59), encoded by WP_069606985.1.
- 3-Phospho-D-glycerate + ATP <=> 3-Phospho-D-glyceroyl phosphate + ADP in the cytosol. Phosphoglycerate kinase (EC 2.7.2.3), encoded by WP_069606984.1.
- D-Fructose 1,6-bisphosphate + H2O => D-Fructose 6-phosphate + Phosphate in the cytosol. Fructose-bisphosphatase (EC 3.1.3.11), encoded by WP_069607307.1.
- D-Glucose 6-phosphate <=> D-Fructose 6-phosphate in the cytosol. Glucose-6-phosphate isomerase (EC 5.3.1.9), encoded by WP_069608520.1.
- NAD+ + Dihydrolipolprotein => H+ + NADH + Lipoylprotein in the cytosol. Glycine-cleavage complex (EC 1.8.1.4), encoded by WP_069606583.1 or WP_069607761.1.
- ATP + D-Glucose => ADP + D-Glucose 6-phosphate + H+ in the cytosol. Hexokinase (D-glucose:ATP) (EC 2.7.1.2), encoded by WP_069608179.1.
- GTP + Oxaloacetate => CO2 + GDP + Phosphoenolpyruvate in the cytosol. PEPCK re (EC 4.1.1.32), encoded by WP_069608822.1.
- D-Glycerate 2-phosphate <=> 3-Phospho-D-glycerate in the cytosol. Phosphoglycerate mutase (EC 5.4.2.12), encoded by WP_069606230.1 or WP_069608792.1 or WP_069609759.1.

Genes: WP_069607386.1, WP_069607556.1, WP_069609179.1, WP_069607307.1, WP_069606985.1, WP_069606583.1, WP_069607761.1, WP_069608179.1, WP_069607137.1, WP_069607138.1, WP_069607139.1, WP_069608822.1, WP_069608520.1, WP_069606984.1, WP_069606230.1, WP_069608792.1, WP_069609759.1, WP_069606623.1, WP_069609822.1, WP_069606983.1